A KEGG organism pathway
Organism: Equus asinus (ass) (Eukaryotes > Animals > Mammals > Perissodactyla)
The steps and any description are KEGG's general ones. This genome's genes are matched to them by orthology.

Genes:
* AMPD2 (106827361): AMP deaminase 2 isoform X1 [K01490; EC 3.5.4.6]
* AMPD3 (106833101): AMP deaminase 3 isoform X1 [K01490; EC 3.5.4.6]
* AMPD1 (106835677): AMP deaminase 1 isoform X1 [K01490; EC 3.5.4.6]
* ATP1A1 (106835689): sodium/potassium-transporting ATPase subunit alpha-1 isoform X2 [K01539; EC 7.2.2.13]
* ATP1A4 (106835754): sodium/potassium-transporting ATPase subunit alpha-4 isoform X1 [K01539; EC 7.2.2.13]
* ATP1A2 (106835755): sodium/potassium-transporting ATPase subunit alpha-2 [K01539; EC 7.2.2.13]
* ATP1A3 (106847933): sodium/potassium-transporting ATPase subunit alpha-3 isoform X1 [K01539; EC 7.2.2.13]
* ATP1B4 (106824855): protein ATP1B4 isoform X3 [K01540]
* ATP1B3 (106838143): sodium/potassium-transporting ATPase subunit beta-3 [K01540]
* ATP1B1 (106841565): sodium/potassium-transporting ATPase subunit beta-1 [K01540]
* ATP1B2 (106844216): sodium/potassium-transporting ATPase subunit beta-2 isoform X1 [K01540]
* ENO3 (106825685): beta-enolase [K01689; EC 4.2.1.11]
* ENO2 (106847317): gamma-enolase isoform X1 [K01689; EC 4.2.1.11]
* ENO1 (106847599): alpha-enolase [K01689; EC 4.2.1.11]
* FMN2 (106842414): formin 2 [K02184]
* DAAM2 (106824555): LOW QUALITY PROTEIN: disheveled-associated activator of morphogenesis 2 [K04512]
* DAAM1 (106845852): disheveled-associated activator of morphogenesis 1 isoform X1 [K04512]
* THBS3 (106828497): thrombospondin-3 isoform X1 [K04659]
* THBS4 (106841151): thrombospondin-4 [K04659]
* COMP (106846480): LOW QUALITY PROTEIN: cartilage oligomeric matrix protein [K04659]
* THBS2 (106846766): thrombospondin-2 isoform X1 [K04659]
* DCN (106831191): decorin [K04660]
* LAMA2 (106835371): laminin subunit alpha-2 isoform X1 [K05637]
* LAMA1 (106838023): laminin subunit alpha-1 isoform X2 [K05637]
* ACTB (106827323): actin, cytoplasmic 1 [K05692]
* 106842058: actin, cytoplasmic 2-like [K05692]
* ACTG1 (106845778): actin, cytoplasmic 2 [K05692]
* VCL (106843547): vinculin isoform X1 [K05700]
* FN1 (106832715): LOW QUALITY PROTEIN: fibronectin [K05717]
* ITGB1 (106836617): integrin beta-1 isoform X1 [K05719]
* MYL1 (106848060): myosin light chain 1 [K05738]
* DIAPH1 (106836960): protein diaphanous homolog 1 isoform X1 [K05740]
* DIAPH2 (106823074): protein diaphanous homolog 2 [K05741]
* DIAPH3 (106834142): protein diaphanous homolog 3 isoform X1 [K05745]
* TNNC1 (106848694): troponin C, slow skeletal and cardiac muscles [K05865]
* SPTAN1 (106845429): LOW QUALITY PROTEIN: spectrin alpha chain, non-erythrocytic 1 [K06114]
* SPTBN1 (106832290): spectrin beta, non-erythrocytic 1/4/5 [K06115]
* SPTBN5 (106841324): spectrin beta, non-erythrocytic 1/4/5 [K06115]
* SPTBN4 (106843251): spectrin beta, non-erythrocytic 1/4/5 [K06115]
* COL1A1 (106826321): collagen alpha-1(I) chain precursor [K06236]
* COL1A2 (106838933): collagen alpha-2(I) chain precursor [K06236]
* COL4A4 (106827857): collagen alpha-4(IV) chain isoform X1 [K06237]
* COL4A3 (106827859): LOW QUALITY PROTEIN: collagen alpha-3(IV) chain [K06237]
* COL4A2 (106838202): collagen alpha-2(IV) chain [K06237]
* COL4A1 (106838209): collagen alpha-1(IV) chain [K06237]
* COL4A5 (106839712): collagen alpha-5(IV) chain isoform X5 [K06237]
* COL4A6 (106839714): collagen alpha-6(IV) chain [K06237]
* COL6A3 (106832180): collagen alpha-3(VI) chain isoform X1 [K06238]
* COL6A6 (106842751): collagen alpha-6(VI) chain [K06238]
* COL6A5 (106842753): collagen alpha-5(VI) chain isoform X1 [K06238]
* LOC106842755 (106842755): collagen alpha-4(VI) chain-like isoform X1 [K06238]
* COL6A1 (106842982): collagen alpha-1(VI) chain [K06238]
* COL6A2 (106842984): collagen alpha-2(VI) chain [K06238]
* AGRN (106845249): agrin [K06254]
* HSPG2 (106840047): basement membrane-specific heparan sulfate proteoglycan core protein isoform X1 [K06255]
* SDC1 (106835580): syndecan-1 isoform X2 [K06257]
* DAG1 (106830692): dystroglycan 1 [K06265]
* TLN2 (106837404): LOW QUALITY PROTEIN: talin-2 [K06271]
* TLN1 (106846978): talin-1 isoform X1 [K06271]
* ZYX (106842019): zyxin [K06273]
* ITGA2B (106836459): integrin alpha-IIb isoform X1 [K06476]
* ITGA1 (106843329): integrin alpha-1 [K06480]
* ITGA2 (106843345): integrin alpha-2 [K06481]
* ITGA3 (106826435): LOW QUALITY PROTEIN: integrin alpha-3 [K06482]
* ITGA4 (106826601): integrin alpha-4 [K06483]
* ITGA5 (106828260): integrin alpha-5 [K06484]
* ITGA6 (106834716): integrin alpha-6 isoform X1 [K06485]
* ITGAV (106827445): integrin alpha-V [K06487]
* ITGB3 (106843793): integrin beta-3 [K06493]
* ITGB4 (106830304): integrin beta-4 isoform X1 [K06525]
* ITGA7 (106841313): integrin alpha-7 isoform X1 [K06583]
* ITGA8 (106840465): integrin alpha-8 isoform X1 [K06584]
* ITGA9 (106834287): integrin alpha-9 isoform X1 [K06585]
* ITGA10 (106847657): integrin alpha-10 isoform X1 [K06586]
* ITGA11 (106835653): LOW QUALITY PROTEIN: integrin alpha-11 [K06587]
* ITGB5 (106847529): integrin beta-5 [K06588]
* ITGB6 (106843040): integrin beta-6 isoform X1 [K06589]
* ITGB7 (106835324): integrin beta-7 isoform X1 [K06590]
* ITGB8 (106824352): integrin beta-8 [K06591]
* VCAN (106841200): versican core protein [K06793]
* FBN1 (106838658): fibrillin 1 [K06825]
* NID1 (106834697): nidogen (entactin) [K06826]
* NID2 (106839517): nidogen (entactin) [K06826]
* DSG2 (106833965): desmoglein 2 [K07597]
* DSC2 (106831813): desmocollin-2 isoform X1 [K07601]
* VIM (106834424): vimentin [K07606]
* DES (106840550): desmin [K07610]
* LMNB2 (106834208): lamin-B2 isoform X1 [K07611]
* LMNB1 (106842814): lamin-B1 isoform X2 [K07611]
* BGN (106826663): biglycan [K08118]
* COL9A2 (106823110): collagen alpha-2(IX) chain [K08131]
* COL9A1 (106831831): collagen alpha-1(IX) chain isoform X2 [K08131]
* COL9A3 (106836329): collagen alpha-3(IX) chain isoform X1 [K08131]
* CAPN3 (106841338): calpain-3 [K08573; EC 3.4.22.54]
* ANK2 (106844489): ankyrin-2 [K09255]
* ANK3 (106826163): ankyrin-3 [K09259]
* TPM3 (106846242): tropomyosin 3 [K09290]
* CSRP2 (106831467): cysteine and glycine-rich protein 2 [K09377]
* CSRP1 (106832407): cysteine and glycine-rich protein 1 [K09377]
* CSRP3 (106845279): cysteine and glycine-rich protein 3 [K09377]
* JUP (106826369): junction plakoglobin [K10056]
* MYL2 (106842271): myosin regulatory light chain 2, ventricular/cardiac muscle isoform [K10351]
* MYH14 (106824144): LOW QUALITY PROTEIN: myosin-14 [K10352]
* MYH11 (106828833): myosin-11 isoform X1 [K10352]
* MYH9 (106837635): myosin-9 [K10352]
* MYH10 (106845747): myosin-10 isoform X1 [K10352]
* ACTA1 (106843698): actin, alpha skeletal muscle [K10354]
* CAPZA3 (106824821): F-actin-capping protein subunit alpha-3 [K10364]
* CAPZA1 (106828592): F-actin-capping protein subunit alpha-1 [K10364]
* CAPZA2 (106829300): F-actin-capping protein subunit alpha-2 [K10364]
* CAPZB (106839792): F-actin-capping protein subunit beta isoform X6 [K10365]
* DMD (106848002): dystrophin [K10366]
* TMOD2 (106837141): tropomodulin [K10370]
* TMOD3 (106837142): tropomodulin [K10370]
* TMOD1 (106842941): tropomodulin [K10370]
* TMOD4 (106846515): tropomodulin [K10370]
* TNNI1 (106832404): troponin I, slow skeletal muscle [K10371]
* TNNT1 (106840924): troponin T, slow skeletal muscle [K10372]
* TPM1 (106837297): LOW QUALITY PROTEIN: tropomyosin alpha-1 chain [K10373]
* TPM2 (106846982): tropomyosin 2 [K10374]
* TPM4 (106846854): tropomyosin 4 [K10375]
* DSP (106832090): desmoplakin isoform X1 [K10381]
* PLEC (106841860): plectin [K10388]
* TRIM54 (106837041): tripartite motif-containing protein 54 [K10653]
* TRIM55 (106834322): tripartite motif-containing protein 55 isoform X1 [K10654]
* TRIM63 (106839931): E3 ubiquitin-protein ligase TRIM63 isoform X1 [K10655; EC 2.3.2.27]
* TNNC2 (106843031): troponin C, skeletal muscle [K12042]
* TNNI2 (106824108): troponin I, fast skeletal muscle [K12043]
* TNNI3 (106840925): troponin I, cardiac muscle [K12044]
* TNNT2 (106832403): troponin T, cardiac muscle [K12045]
* TNNT3 (106824095): troponin T, fast skeletal muscle [K12046]
* ACTC1 (106835151): actin, alpha cardiac muscle 1 [K12314]
* ACTG2 (106823869): actin, gamma-enteric smooth muscle isoform X1 [K12315]
* MYBPC1 (106827265): myosin-binding protein C, slow-type [K12557]
* MYBPC2 (106824172): myosin-binding protein C, fast-type [K12558]
* SGCD (106832120): delta-sarcoglycan [K12563]
* SGCG (106832452): gamma-sarcoglycan [K12564]
* SGCA (106826322): alpha-sarcoglycan [K12565]
* SGCB (106844716): beta-sarcoglycan [K12566]
* TTN (106826586): LOW QUALITY PROTEIN: titin [K12567; EC 2.7.11.1]
* MYBPC3 (106844012): myosin-binding protein C, cardiac-type [K12568]
* EMD (106825622): emerin [K12569]
* LMNA (106828474): lamin isoform X1 [K12641]
* PKP2 (106846941): plakophilin 2 [K12642]
* MYL3 (106823258): myosin light chain 3 [K12749]
* MYL4 (106836500): myosin light chain 4 [K12750]
* MYL5 (106825418): LOW QUALITY PROTEIN: myosin light chain 5 [K12753]
* MYL7 (106822920): myosin regulatory light chain 2, atrial isoform isoform X2 [K12754]
* MYL9 (106835045): myosin regulatory light polypeptide 9 [K12755]
* 106836515: myosin regulatory light chain 2, smooth muscle major isoform-like [K12755]
* MYL11 (106831924): myosin regulatory light chain 2, skeletal muscle isoform [K12758]
* ELN (106837108): elastin [K14211]
* FHL1 (106838772): four and a half LIM domains protein 1 [K14365]
* FHL2 (106832690): four and a half LIM domains protein 2 [K14380]
* SDC2 (106835423): syndecan-2 isoform X1 [K16336]
* SDC3 (106829020): syndecan 3 [K16337]
* SDC4 (106843018): syndecan 4 [K16338]
* THBS1 (106835162): thrombospondin-1 [K16857]
* FBLN2 (106829377): fibulin-2 [K17307]
* FBLN1 (106845970): fibulin-1 [K17307]
* OBSCN (106821806): LOW QUALITY PROTEIN: obscurin [K17531; EC 2.7.11.1]
* MYH6 (106840636): myosin heavy chain 6/7 [K17751]
* 123283050: myosin heavy chain 6/7 [K17751]
* NEB (106824715): nebulin isoform X1 [K18267]
* SYNE1 (106822680): nesprin-1 [K19326]
* SYNE2 (106839149): nesprin-2 [K19346]
* SUN1 (106834751): SUN domain-containing protein 1/2 [K19347]
* SUN2 (106837623): SUN domain-containing protein 1/2 [K19347]
* LBR (106844724): delta(14)-sterol reductase LBR [K19532; EC 1.3.1.70]
* COL3A1 (106838698): collagen alpha-1(III) chain [K19720]
* COL24A1 (106824053): collagen type V/XI/XXIV/XXVII, alpha [K19721]
* COL11A2 (106834607): collagen type V/XI/XXIV/XXVII, alpha [K19721]
* COL27A1 (106836352): collagen type V/XI/XXIV/XXVII, alpha [K19721]
* COL5A2 (106838697): collagen type V/XI/XXIV/XXVII, alpha [K19721]
* COL5A3 (106841497): collagen type V/XI/XXIV/XXVII, alpha [K19721]
* COL5A1 (106845338): collagen type V/XI/XXIV/XXVII, alpha [K19721]
* COL11A1 (106846453): collagen type V/XI/XXIV/XXVII, alpha [K19721]
* PDLIM7 (106827152): PDZ and LIM domain protein 5/6/7 [K19867]
* PDLIM5 (106830014): PDZ and LIM domain protein 5/6/7 [K19867]
* LDB3 (106831365): PDZ and LIM domain protein 5/6/7 [K19867]
* MYOT (106839202): myotilin [K19875]
* TCAP (106826395): telethonin [K19879]
* ACTN3 (106833522): alpha-actinin-3 isoform X1 [K21073]
* ACTN2 (106834690): alpha-actinin-2 [K21073]
* ANKRD1 (106830031): ankyrin repeat domain-containing protein 1 [K21433]
* ANKRD2 (106844954): ankyrin repeat domain-containing protein 2 [K21434]
* ANKRD23 (106842538): ankyrin repeat domain-containing protein 23 [K21438]
* SYNE3 (106832629): nesprin-3 [K21761]
* MYPN (106844411): myopalladin [K22028]
* LMOD3 (106827925): leiomodin [K22030]
* LMOD2 (106829869): leiomodin [K22030]
* LMOD1 (106832410): leiomodin [K22030]
* SSPN (106834888): sarcospan [K22194]
* FBN2 (106842803): fibrillin 2/3 [K23342]
* FBN3 (106844496): fibrillin 2/3 [K23342]
* PDLIM3 (106840376): PDZ and LIM domain protein 1/2/3/4 [K23353]
* PDLIM4 (106841023): PDZ and LIM domain protein 1/2/3/4 [K23353]
* PDLIM1 (106842114): PDZ and LIM domain protein 1/2/3/4 [K23353]
* PDLIM2 (106847706): PDZ and LIM domain protein 1/2/3/4 [K23353]
* SPTBN2 (106833515): LOW QUALITY PROTEIN: spectrin beta chain, non-erythrocytic 2 [K23932]
* FMNL2 (106824726): formic-like protein [K23957]
* FMNL1 (106836507): formic-like protein [K23957]
* FMNL3 (106845066): formic-like protein [K23957]
* INF2 (106839599): inverted formin-2 [K23958]
* SNTA1 (106823228): alpha-syntrophin [K24063]
* SNTB2 (106822489): beta-syntrophin [K24064]
* SNTB1 (106840118): beta-syntrophin [K24064]
* SYNPO2 (106841671): synaptopodin-2 [K24066]
* MYH15 (106828733): myosin heavy chain 1/2/3/4/8/13/7B/15 [K24220]
* MYH7B (106837269): myosin heavy chain 1/2/3/4/8/13/7B/15 [K24220]
* MYH2 (106845760): myosin heavy chain 1/2/3/4/8/13/7B/15 [K24220]
* MYH13 (106845762): myosin heavy chain 1/2/3/4/8/13/7B/15 [K24220]
* MYH8 (106845763): myosin heavy chain 1/2/3/4/8/13/7B/15 [K24220]
* MYH3 (106845765): myosin heavy chain 1/2/3/4/8/13/7B/15 [K24220]
* FHL3 (106830569): four and a half LIM domains protein 3 [K24414]
* NRAP (106848099): nebulin-related-anchoring protein [K24421]
* MYBPHL (106827417): myosin-binding protein H [K24494]
* MYBPH (106840058): myosin-binding protein H [K24494]
* MYOM1 (106825865): myomesin [K24495]
* MYOM2 (106829622): myomesin [K24495]
* MYOM3 (106839967): myomesin [K24495]
* NEBL (106843202): nebulette [K25865]
* DTNA (106823544): dystrobrevin alpha [K26998]
* SGCE (106838931): epsilon-sarcoglycan [K27061]
* SGCZ (106835464): zeta-sarcoglycan [K27062]
* XIRP1 (106842865): xin actin-binding repeat-containing protein [K27381]
* XIRP2 (106843389): xin actin-binding repeat-containing protein [K27381]
* CKM (106848423): creatine kinase M-type [K27382; EC 2.7.3.2]
* FLNC (106839532): filamin-C [K27393]
* TMEM43 (106829371): transmembrane protein 43 [K27488]

Name of this pathway: Cytoskeleton in muscle cells - Equus asinus (ass)
KEGG pathway eai04820
Class: Cellular Processes > Cell motility
